Photodynamic therapy-induced NFE2L2 (NRF2) survival signaling
Organism: Pan troglodytes. WikiPathways WP3612.
This pathway was inferred from Homo sapiens pathway WP3612.gpml (WP3612_r137768) with a 96.0% conversion rate.
Classified as: altered regulatory pathway; cancer

Photodynamic therapy may induce an antioxidant response mediated by NFE2L2.


Proteins on this pathway have targeted assays available via the CPTAC Assay Portal.

How the pathway is wired (the order is not curated; it follows the arrows of the diagram):
1. (MAPK12, MAPK13, MAPK11, MAPK14) leads to NFE2L2
2. NFE2L2 leads to NFE2L2 [nucleus]
3. MAPK8 leads to NFE2L2
4. (KEAP1, NFE2L2) leads to NFE2L2
5. (JUN, FOS, NFE2L2) -> Multidrug resistance (ABCG2, ABCC3, ABCC2, ABCC4, ABCC6 (LOC742522)) (transcription/translation)
6. (JUN, FOS, NFE2L2) -> Antioxidant synthesis/recycling (GCLM, GCLC, GSTP1, HMOX1) (transcription/translation)
7. (JUN, FOS, NFE2L2) -> Neutralization of toxins (EPHX1, CES1, NQO2, SRXN1, NQO1) (transcription/translation)

Also drawn, without a connecting line: KEAP1 {OH}

Members (23): GCLM, GCLC, GSTP1, JUN, ABCG2, FOS, ABCC3, ABCC2, KEAP1, ABCC4, LOC742522, HMOX1, MAPK12, MAPK13, MAPK11, NFE2L2, MAPK14, MAPK8, EPHX1, CES1, NQO2, SRXN1, NQO1

Diagram labels: ROS; Gene transcription
References:
- Broekgaarden M et al. (2015) Tumor cell survival pathways activated by photodynamic therapy: a molecular basis for pharmacological inhibition strategies. Cancer Metastasis Rev. PMID 26516076
- Weijer R et al. (2015) Low-power photodynamic therapy induces survival signaling in perihilar cholangiocarcinoma cells. BMC Cancer. PMID 26705830